Entner-Doudoroff pathway in Oecophyllibacter saccharovorans Ha5

Genome GCF_006542375.1 (Alphaproteobacteria); 1 of 1 orthologous groups present.

- Eda, 2-keto-3-deoxy-6-phosphogluconate aldolase (COG0800; EC 4.1.2.14): E3E11_RS02005 (WP_141450959.1, 208 aa)
